A KEGG organism pathway
Organism: Agrobacterium fabrum (Prokaryotes > Bacteria > Alphaproteobacteria > Agrobacterium)
The steps and any description are KEGG's general ones. This genome's genes are matched to them by orthology.

## Reactions
* di-trans,poly-cis-Undecaprenyl diphosphate => di-trans,poly-cis-Undecaprenyl phosphate. di-trans,poly-cis-Undecaprenyl diphosphate + H2O <=> di-trans,poly-cis-Undecaprenyl phosphate + Orthophosphate (R05627, EC 3.6.1.27). Catalysed by undecaprenyl-diphosphatase: bacA (Atu0294), bacA (Atu0998).
* UDP-N-acetyl-D-glucosamine + di-trans,poly-cis-Undecaprenyl phosphate => N-Acetyl-alpha-D-glucosaminyl-diphospho-ditrans,octacis-undecaprenol. UDP-N-acetyl-D-glucosamine + di-trans,poly-cis-Undecaprenyl phosphate <=> N-Acetyl-alpha-D-glucosaminyl-diphospho-ditrans,octacis-undecaprenol + UMP (R12859, EC 2.7.8.33). Catalysed by UDP-GlcNAc:undecaprenyl-phosphate/decaprenyl-phosphate GlcNAc-1-phosphate transferase: rfe (Atu4811).

This pathway is Teichoic acid biosynthesis - Agrobacterium fabrum.
KEGG pathway atu00552
Class: Metabolism > Glycan biosynthesis and metabolism
